Pathway: Carbapenem biosynthesis - Thermobifida halotolerans
KEGG pathway thao00332
Organism: Thermobifida halotolerans (Prokaryotes > Bacteria > Actinomycetota > Thermobifida)
Genes are placed on KEGG's reference pathway by orthology. The organism may not use every step.
Class: Metabolism > Biosynthesis of other secondary metabolites

Reactions
L-Glutamate => L-Glutamyl 5-phosphate. ATP + L-Glutamate <=> ADP + L-Glutamyl 5-phosphate (R00239, EC 2.7.2.11). Catalysed by glutamate 5-kinase: NI17_013515.
L-Glutamyl 5-phosphate => L-Glutamate 5-semialdehyde. L-Glutamate 5-semialdehyde + Orthophosphate + NADP+ <=> L-Glutamyl 5-phosphate + NADPH + H+ (R03313, EC 1.2.1.41). Catalysed by glutamate-5-semialdehyde dehydrogenase: NI17_013500.
